One subsystem of EMBL GEMs Piscicoccus intestinalis NBRC 104926, a genome-scale metabolic model of Piscicoccus intestinalis NBRC 104926: 13 reactions and 20 genes.
The model file names no subsystems; reactions are grouped by the subsystem or pathway that their identifiers have in BiGG, VMH, KEGG or MetaCyc, so a group may be only a fragment of its pathway.

reaction | equation | compartment | EC | gene rule | PMID
Aspartate kinase | L-Aspartate + ATP ⇌ 4-Phospho-L-aspartate + ADP | cytosol | 2.7.2.4 | WP_068426801.1 | -
Aspartate-semialdehyde dehydrogenase | L-Aspartate 4-semialdehyde + Nicotinamide adenine dinucleotide phosphate + Phosphate ⇌ 4-Phospho-L-aspartate + H+ + Nicotinamide adenine dinucleotide phosphate - reduced | cytosol | 1.2.1.11 | WP_068426799.1 or WP_068429311.1 | -
L-allo-threonine dehydrogenase | L-Allo-threonine + Nicotinamide adenine dinucleotide phosphate ⇌ L-2-Amino-3-oxobutanoate + H+ + Nicotinamide adenine dinucleotide phosphate - reduced | cytosol | 1.1.1.381 | WP_084343410.1 | -
Homoserine dehydrogenase (NADPH) | L-Homoserine + Nicotinamide adenine dinucleotide phosphate ⇌ L-Aspartate 4-semialdehyde + H+ + Nicotinamide adenine dinucleotide phosphate - reduced | cytosol | 1.1.1.3 | WP_068434079.1 | -
Dihydrodipicolinate synthase | L-Aspartate 4-semialdehyde + Pyruvate → 2,3-Dihydrodipicolinate + H+ + 2 H2O | cytosol | - | WP_068428416.1 or WP_068429107.1 or WP_068431345.1 or WP_068432550.1 | -
Dihydrodipicolinate reductase (NADPH) | 2,3-Dihydrodipicolinate + H+ + Nicotinamide adenine dinucleotide phosphate - reduced → Nicotinamide adenine dinucleotide phosphate + 2,3,4,5-Tetrahydrodipicolinate | cytosol | 1.3.1.26 | WP_084343133.1 | -
Tetrahydrodipicolinate succinylase | H2O + Succinyl-CoA + 2,3,4,5-Tetrahydrodipicolinate → Coenzyme A + N-Succinyl-2-L-amino-6-oxoheptanedioate | cytosol | 2.3.1.117 | WP_068427118.1 or WP_068434094.1 | -
Succinyldiaminopimelate transaminase | 2-Oxoglutarate + N-Succinyl-LL-2,6-diaminoheptanedioate ⇌ L-Glutamate + N-Succinyl-2-L-amino-6-oxoheptanedioate | cytosol | 2.6.1.17 | WP_068428920.1 or WP_084343267.1 | -
Homoserine kinase | ATP + L-Homoserine → ADP + H+ + O-Phospho-L-homoserine | cytosol | 2.7.1.39 | WP_068434082.1 | -
Threonine synthase | H2O + O-Phospho-L-homoserine → Phosphate + L-Threonine | cytosol | 4.2.3.1 | WP_068434081.1 | -
Succinyl-diaminopimelate desuccinylase | H2O + N-Succinyl-LL-2,6-diaminoheptanedioate → LL-2,6-Diaminoheptanedioate + Succinate | cytosol | 3.5.1.18 | WP_068427116.1 or WP_068433612.1 | -
Diaminopimelate epimerase | LL-2,6-Diaminoheptanedioate ⇌ Meso-2,6-Diaminoheptanedioate | cytosol | 5.1.1.7 | WP_068430070.1 | -
Diaminopimelate decarboxylase | Meso-2,6-Diaminoheptanedioate + H+ → CO2 + L-Lysine | cytosol | 4.1.1.20 | WP_068434077.1 | -

Genes: WP_068426799.1, WP_068429311.1, WP_068426801.1, WP_084343410.1, WP_068434077.1, WP_068430070.1, WP_084343133.1, WP_068428416.1, WP_068429107.1, WP_068431345.1, WP_068432550.1, WP_068434079.1, WP_068434082.1, WP_068427116.1, WP_068433612.1, WP_068428920.1, WP_084343267.1, WP_068427118.1, WP_068434094.1, WP_068434081.1

Subsystem: Threonine and Lysine Metabolism